Pathway: Thiamine metabolism - Lucilia sericata (common green bottle fly)
KEGG pathway lsq00730
Organism: Lucilia sericata (common green bottle fly) (Eukaryotes > Animals > Insects > Diptera)
Derived from the reference map by orthology, which does not show that the pathway is active here.
Class: Metabolism > Metabolism of cofactors and vitamins

## Reactions
- Thiamin monophosphate => Thiamine. Thiamin monophosphate + H2O <=> Thiamine + Orthophosphate (R02135, EC 3.1.3.1, 3.1.3.2). Catalysed by alkaline phosphatase: Alp4 (119601003), Alp5 (119601631), 119601927, 119604780, Alp12 (119607001), Alp11 (119607224), Alp13 (119609326), Alp6 (119610179), Alp9 (119610608), Alp10 (119610609), 119612383, 119612384; low molecular weight phosphotyrosine protein phosphatase: 119605345, 119605354, 119605508.
- Thiamine => Thiamin diphosphate. ATP + Thiamine <=> AMP + Thiamin diphosphate (R00619, EC 2.7.6.2). Catalysed by thiamine pyrophosphokinase: 119604214.
- Thiamin diphosphate => Thiamin monophosphate. Thiamin diphosphate + H2O <=> Thiamin monophosphate + Orthophosphate (R00615, EC 3.6.1.15). Catalysed by nucleoside-triphosphatase: 119608380.
- Thiamin diphosphate => Thiamin triphosphate. Thiamin diphosphate + ADP <=> Thiamin triphosphate + AMP (R11319, EC 2.7.4.3). Catalysed by adenylate kinase: Ak1 (119605772), Ak2 (119607456).
- [Enzyme]-cysteine + L-Cysteine => [Enzyme]-S-sulfanylcysteine. [Enzyme]-cysteine + L-Cysteine <=> [Enzyme]-S-sulfanylcysteine + L-Alanine (R07460, EC 2.8.1.7). Catalysed by cysteine desulfurase: Nfs1 (119603984).
